ATP-dependent chromatin remodeling - Castanea sativa (European chestnut)
KEGG pathway csaa03082
Organism: Castanea sativa (European chestnut) (Eukaryotes > Plants > Eudicots > Beech family)
Projected from a reference pathway through KEGG orthologs, so not all of it need apply to this organism.
Only part of this genome's gene assignments is listed here.
Class: Genetic Information Processing > Chromosome

Genes
  142605483: DNA polymerase epsilon subunit 3 [K02326; EC 2.7.7.7]
  142643512: ubiquitin carboxyl-terminal hydrolase 2-like [K05610; EC 3.4.19.12]
  142622178: histone deacetylase 19-like [K06067; EC 3.5.1.98]
  142625565: transformation/transcription domain-associated protein [K08874]
  142636557: enhancer of polycomb-like protein [K11322]
  142613062: DNA methyltransferase 1-associated protein 1 [K11324]
  142632061: actin-like protein 6A [K11340]
  142618076: SWI/SNF-related matrix-associated actin-dependent regulator of chromatin subfamily A member 2/4 [K11647; EC 5.6.2.-]
  142625703: SWI/SNF-related matrix-associated actin-dependent regulator of chromatin subfamily B member 1 [K11648]
  142624747: SWI/SNF-related matrix-associated actin-dependent regulator of chromatin subfamily A member 5 [K11654; EC 5.6.2.-]
  142610704: helicase SRCAP/SWR1 [K11661; EC 5.6.2.-]
  142639388: actin-related protein 6 [K11662]
  142605656: zinc finger HIT domain-containing protein 1 [K11663]
  142610174: chromatin-remodeling ATPase INO80 [K11665; EC 5.6.2.-]
  142607003: nuclear factor related to kappa-B-binding protein [K11671]
  142624368: actin-related protein 8 [K11673]
  142606235: uncharacterized protein LOC142606235 [K22184]
  142639212: uncharacterized protein LOC142639212 [K22184]
